Organism: Streptococcus pneumoniae R6. Proteins placed by automatic annotation (unreviewed entries).

Sub-pathway: CDP-diacylglycerol from sn-glycerol 3-phosphate
Step 3 of 3: phosphatidate cytidylyltransferase (EC 2.7.7.41). Genes: cdsA (spr0241, Q8DRB2)
  a 1,2-diacyl-sn-glycero-3-phosphate + CTP + H(+) = a CDP-1,2-diacyl-sn-glycerol + diphosphate [RHEA:16229]

Pathway: CDP-diacylglycerol biosynthesis (phospholipid metabolism) in Streptococcus pneumoniae R6.
